Chloroalkane and chloroalkene degradation - Desulfomonile tiedjei
KEGG pathway dti00625
Organism: Desulfomonile tiedjei (Prokaryotes > Bacteria > Thermodesulfobacteriota > Desulfomonile)
Derived from the reference map by orthology, which does not show that the pathway is active here.
Class: Metabolism > Xenobiotics biodegradation and metabolism

[Reactions]
trans-3-Chloro-2-propene-1-ol => trans-3-Chloroallyl aldehyde. trans-3-Chloro-2-propene-1-ol + NAD+ <=> trans-3-Chloroallyl aldehyde + NADH + H+ (R05233, EC 1.1.1.1). Catalysed by alcohol dehydrogenase, propanol-preferring: Desti_0218.
cis-3-Chloro-2-propene-1-ol => cis-3-Chloroallyl aldehyde. cis-3-Chloro-2-propene-1-ol + NAD+ <=> cis-3-Chloroallyl aldehyde + NADH + H+ (R05234, EC 1.1.1.1). Catalysed by alcohol dehydrogenase, propanol-preferring: Desti_0218.
Acetylene => Ethylene. Acetylene + Reduced ferredoxin + 2 H+ + ATP + H2O <=> Ethylene + Oxidized ferredoxin + ADP + Orthophosphate (R05496, EC 1.18.6.1). Catalysed by nitrogenase molybdenum-iron protein alpha chain: Desti_5487; nitrogenase iron protein NifH: Desti_5484; nitrogenase molybdenum-iron protein beta chain: Desti_5488.
Tetrachloroethene => Trichloroethene. Tetrachloroethene + 2 H+ <=> Trichloroethene + Hydrochloric acid (R05499, EC 1.21.99.5). Catalysed by tetrachloroethene reductive dehalogenase: Desti_1412.
Trichloroethene => trans-1,2-Dichloroethene. Trichloroethene + 2 H+ <=> trans-1,2-Dichloroethene + Hydrochloric acid (R05500, EC 1.21.99.5). Catalysed by tetrachloroethene reductive dehalogenase: Desti_1412.
Trichloroethene => cis-1,2-Dichloroethene. Trichloroethene + 2 H+ <=> cis-1,2-Dichloroethene + Hydrochloric acid (R05501, EC 1.21.99.5). Catalysed by tetrachloroethene reductive dehalogenase: Desti_1412.

[Compounds on the reference map, across all species]
CO2; Acetyl-CoA; Glyoxylate; Formate; Formaldehyde; Acetaldehyde; Glycolate; Oxalate; 3-Oxopropanoate; CO; Ethylene glycol; Acetylene; Dichloromethane; Ethylene; Ethylene oxide; trans-1,3-Dichloropropene; cis-1,3-Dichloropropene; trans-3-Chloro-2-propene-1-ol; cis-3-Chloro-2-propene-1-ol; trans-3-Chloroallyl aldehyde; trans-3-Chloroacrylic acid; cis-3-Chloroacrylic acid; 1,2-Dichloroethane; 2-Chloroethanol; Chloroacetaldehyde; Chloroacetic acid; Tetrachloroethene; Trichloroethene; trans-1,2-Dichloroethene; cis-1,2-Dichloroethene; Vinyl chloride; Trichloroethanol; TCE epoxide; Dichloroacetate; Trichloroacetate; Chloral; cis-3-Chloroallyl aldehyde; 1,1,1-Trichloroethane; 1,1-Dichloroethane; Chloroethane; Chloroethylene oxide; 2-Hydroxyethyl-CoM; 2-Chloro-2-hydroxyethyl-CoM

[Related pathways]
Pyruvate metabolism; Glyoxylate and dicarboxylate metabolism; Methane metabolism
